ABC transporters - Sinorhizobium alkalisoli
KEGG pathway eak02010
Organism: Sinorhizobium alkalisoli (Prokaryotes > Bacteria > Alphaproteobacteria > Sinorhizobium)
The steps and any description are KEGG's general ones. This genome's genes are matched to them by orthology.
Class: Environmental Information Processing > Membrane transport

The ATP-binding cassette (ABC) transporters form one of the largest known protein families, and are widespread in bacteria, archaea, and eukaryotes. They couple ATP hydrolysis to active transport of a wide variety of substrates such as ions, sugars, lipids, sterols, peptides, proteins, and drugs. The structure of a prokaryotic ABC transporter usually consists of three components; typically two integral membrane proteins each having six transmembrane segments, two peripheral proteins that bind and hydrolyze ATP, and a periplasmic (or lipoprotein) substrate-binding protein. Many of the genes for the three components form operons as in fact observed in many bacterial and archaeal genomes. On the other hand, in a typical eukaryotic ABC transporter, the membrane spanning protein and the ATP-binding protein are fused, forming a multi-domain protein with the membrane-spanning domain (MSD) and the nucleotide-binding domain (NBD).

Interactions and regulation (reference wiring, genes placed by orthology):
* Key: -> activation, -| inhibition, => induced expression, =| repressed expression, --- binding, -+- dissociation, ..> indirect effect, -/- lost interaction, ... state change.
* Sulfate/Thiosulfate is linked to the complex of EKH55_5409 [cysA]/EKH55_5412 [cysA] + EKH55_5408 [cysW] + EKH55_5407 [cysU] (relation type not given)
* Orthophosphate is linked to the complex of EKH55_0119 [pstB] + EKH55_0118 [pstA] + EKH55_0117 [pstC] + EKH55_0116 [pstS] (relation type not given)
* Nitrate/Nitrite/Cyanate is linked to the complex of EKH55_5434 [nrtC] + EKH55_5433 [nrtB] + EKH55_5432 [nrtA] (relation type not given)
* Orthophosphoric monoester is linked to the complex of EKH55_5249 [phnC] + EKH55_5251 [phnE]/EKH55_5252 [phnE] + EKH55_5250 [phnD] (relation type not given)
* Capsular polysaccharide is linked to the complex of EKH55_4781 [kpsM]/EKH55_4794 [kpsM] + EKH55_4793 [kpsT] + EKH55_4792 [kpsE] (relation type not given)
* Alkanesulfonate is linked to the complex of EKH55_4976 [ssuB] + EKH55_4975 [ssuC] + EKH55_4977 [ssuA] (relation type not given)
* Octopine/Nopaline is linked to the complex of EKH55_3462 [occP] + EKH55_3460 [occQ] + EKH55_3461 [occM] + EKH55_3457 [occT] (relation type not given)
* Lipo-oligosaccharide is linked to the complex of EKH55_5575 [nodI] + EKH55_5574 [nodJ] (relation type not given)
* Spermidine/Putrescine is linked to the complex of EKH55_2229 [potA]/EKH55_4026 [potA] + EKH55_2231 [potB]/EKH55_4028 [potB] + EKH55_2232 [potC]/EKH55_4027 [potC] + EKH55_0470 [potD]/EKH55_2230 [potD]/EKH55_4029 [potD] (relation type not given)
* Thiamine is linked to the complex of EKH55_3146 [thiQ] + EKH55_3145 [thiP] + EKH55_3144 [thiB] (relation type not given)
* Fe3+ is linked to the complex of EKH55_1306 [afuC]/EKH55_2021 [afuC] + EKH55_0309 [afuB]/EKH55_2022 [afuB] + EKH55_0319 [afuA]/EKH55_2023 [afuA]/EKH55_4435 [afuA] (relation type not given)
* Molybdate is linked to the complex of EKH55_2881 [modC] + EKH55_2880 [modB] + EKH55_2879 [modA] (relation type not given)
* L-Cystine is linked to the complex of EKH55_3207 [tcyC] + EKH55_3206 [tcyB] + EKH55_3205 [tcyA] (relation type not given)
* L-Amino acid is linked to the complex of EKH55_1249 [aapP]/EKH55_4761 [aapP] + EKH55_1250 [aapM] + EKH55_1251 [aapQ] + EKH55_1252 [aapJ] (relation type not given)
* Lipoprotein is linked to the complex of EKH55_1045 [lolD] + EKH55_1044 [lolC_E_F] (relation type not given)
* Mannopine is linked to the complex of EKH55_4709 [attB] + EKH55_4711 [attA1] + EKH55_4708 [attC] + EKH55_4710 [attA2] (relation type not given)
* Putrescine is linked to the complex of EKH55_0306 [potI] + EKH55_0304 [potG] + EKH55_0303 [potF] + EKH55_0305 [potH] (relation type not given)
* Lipopolysaccharide is linked to the complex of EKH55_0015 [lptB] + EKH55_0787 [lptG] + EKH55_0788 [lptF] (relation type not given)
* Heme is linked to the complex of EKH55_3161 [ccmA] + EKH55_3163 [ccmB] + EKH55_3164 [ccmC] (relation type not given)
* Maltose/Maltodextrin is linked to EKH55_2493 [malK] group (EKH55_2493 [malK], EKH55_3386 [malK], EKH55_4257 [malK], EKH55_4278 [malK], EKH55_4384 [malK], EKH55_4576 [malK], EKH55_5273 [malK], EKH55_5779 [malK], EKH55_0730 [msmX], EKH55_0830 [msmX], EKH55_1188 [msmX], EKH55_1815 [msmX], EKH55_2560 [msmX], EKH55_3228 [msmX], EKH55_3647 [msmX], EKH55_3694 [msmX], EKH55_4420 [msmX], EKH55_4960 [msmX], EKH55_5167 [msmX], EKH55_5168 [msmX], EKH55_5454 [msmX], EKH55_5796 [msmX]) (relation type not given)
* Betaine/Choline/L-Proline is linked to the complex of EKH55_1637 [proV] group (EKH55_1637 [proV], EKH55_1886 [proV], EKH55_2397 [proV], EKH55_2654 [proV]) + EKH55_0671 [proW] group (EKH55_0671 [proW], EKH55_1638 [proW], EKH55_2396 [proW], EKH55_2653 [proW]) + EKH55_0145 [proX] group (EKH55_0145 [proX], EKH55_0670 [proX], EKH55_1343 [proX], EKH55_1639 [proX], EKH55_1884 [proX], EKH55_2395 [proX], EKH55_2652 [proX]) (relation type not given)
* Betaine/Choline/L-Proline is linked to the complex of EKH55_5279 [opuA] + EKH55_5278 [opuBD]/EKH55_5280 [opuBD] + EKH55_5298 [opuC] (relation type not given)
* Galactose oligosaccharide/Cyclomaltodextrin/Maltodextrin is linked to EKH55_2493 [malK] group (relation type not given)
* L-Valine/L-Leucine/L-Isoleucine is linked to the complex of EKH55_2534 [livF] group (EKH55_2534 [livF], EKH55_2938 [livF], EKH55_4071 [livF], EKH55_4638 [livF], EKH55_4860 [livF], EKH55_5696 [livF], EKH55_5810 [livF]) + EKH55_2535 [livG] group (EKH55_2535 [livG], EKH55_2937 [livG], EKH55_4073 [livG], EKH55_4637 [livG], EKH55_4859 [livG], EKH55_5697 [livG], EKH55_5809 [livG]) + EKH55_2536 [livM] group (EKH55_2536 [livM], EKH55_2940 [livM], EKH55_3944 [livM], EKH55_4073 [livG], EKH55_4640 [livM], EKH55_4858 [livM], EKH55_5694 [livM], EKH55_5808 [livM]) + EKH55_0801 [livH] group (EKH55_0801 [livH], EKH55_2537 [livH], EKH55_2939 [livH], EKH55_4070 [livH], EKH55_4639 [livH], EKH55_4857 [livH], EKH55_5695 [livH], EKH55_5807 [livH]) + EKH55_0541 [livK] group (EKH55_0541 [livK], EKH55_1555 [livK], EKH55_2271 [livK], EKH55_2531 [livK], EKH55_2936 [livK], EKH55_4072 [livK], EKH55_4286 [livK], EKH55_4636 [livK], EKH55_4856 [livK], EKH55_5693 [livK], EKH55_5806 [livK]) (relation type not given)
* Melibiose/Raffinose/Isomaltotriose is linked to the complex of EKH55_0730 [msmX] group (EKH55_0730 [msmX], EKH55_0830 [msmX], EKH55_1188 [msmX], EKH55_1815 [msmX], EKH55_2560 [msmX], EKH55_3228 [msmX], EKH55_3647 [msmX], EKH55_3694 [msmX], EKH55_4420 [msmX], EKH55_4960 [msmX], EKH55_5167 [msmX], EKH55_5168 [msmX], EKH55_5454 [msmX], EKH55_5796 [msmX]) + EKH55_3388 [msmG] + EKH55_3389 [msmF] + EKH55_3390 [msmE] (relation type not given)
* Lactose/L-Arabinose is linked to the complex of EKH55_4270 [lacK] + EKH55_4268 [lacG] + EKH55_4267 [lacF] + EKH55_4266 [lacE] (relation type not given)
* Mannitol/D-Sorbitol is linked to the complex of EKH55_2493 [malK] group + EKH55_2494 [smoG] + EKH55_2495 [smoF] + EKH55_2496 [smoE] (relation type not given)
* Urea is linked to the complex of EKH55_3785 [urtE] + EKH55_3786 [urtD] + EKH55_3787 [urtC] + EKH55_3788 [urtB] + EKH55_3789 [urtA] (relation type not given)
* Sucrose/Maltose/alpha,alpha-Trehalose is linked to the complex of EKH55_0280 [aglE] + EKH55_0284 [aglK] group (EKH55_0284 [aglK], EKH55_0730 [msmX], EKH55_0830 [msmX], EKH55_1188 [msmX], EKH55_1815 [msmX], EKH55_2560 [msmX], EKH55_3228 [msmX], EKH55_3647 [msmX], EKH55_3694 [msmX], EKH55_4420 [msmX], EKH55_4960 [msmX], EKH55_5167 [msmX], EKH55_5168 [msmX], EKH55_5454 [msmX], EKH55_5796 [msmX]) + EKH55_0282 [aglG] + EKH55_0281 [aglF] (relation type not given)
* Digalacturonate is linked to the complex of EKH55_4255 [aguG]/EKH55_4277 [aguG] + EKH55_4256 [aguF]/EKH55_4276 [aguF] + EKH55_4261 [aguE]/EKH55_4275 [aguE] (relation type not given)
* Oligopeptide is linked to the complex of EKH55_5233 [oppF] + EKH55_5234 [oppC] + EKH55_5235 [oppB] + EKH55_5236 [oppA] (relation type not given)
* Dipeptide/Heme/5-Aminolevulinate is linked to the complex of EKH55_0326 [dppF] + EKH55_0325 [dppD] + EKH55_0324 [dppC] + EKH55_0323 [dppB] + EKH55_0322 [dppA] (relation type not given)
* alpha,alpha-Trehalose/Maltose is linked to the complex of EKH55_3386 [malK] group (EKH55_2493 [malK], EKH55_3386 [malK], EKH55_4257 [malK], EKH55_4278 [malK], EKH55_4384 [malK], EKH55_4576 [malK], EKH55_5273 [malK], EKH55_5779 [malK]) + EKH55_4382 [thuG] + EKH55_4381 [thuF] + EKH55_4380 [thuE] (relation type not given)
* Glutathione is linked to the complex of EKH55_1835 [gsiA] + EKH55_1838 [gsiD] + EKH55_1837 [gsiC] + EKH55_1836 [gsiB] (relation type not given)
* Cellobiose is linked to EKH55_0730 [msmX] group (relation type not given)
* alpha-1,5-L-Arabinobiose/alpha-1,5-L-Arabinotriose/alpha-1,5-L-Arabinotetraose is linked to EKH55_0730 [msmX] group (relation type not given)
* Chitobiose is linked to EKH55_0730 [msmX] group (relation type not given)
* Phospholipid is linked to the complex of EKH55_1672 [mlaF] + EKH55_1673 [mlaE] + EKH55_1671 [mlaD] (relation type not given)
* D-Glucose/D-Mannose is linked to the complex of EKH55_0730 [msmX] group + EKH55_1816 [gtsC]/EKH55_3229 [gtsC] + EKH55_1817 [gtsB]/EKH55_3230 [gtsB] + EKH55_1818 [gtsA]/EKH55_3231 [gtsA]/EKH55_4479 [gtsA] (relation type not given)
* Adenosine/Inosine/Uridine is linked to the complex of EKH55_1368 [bmpA] group (EKH55_1368 [bmpA], EKH55_3402 [bmpA], EKH55_4682 [bmpA], EKH55_4686 [bmpA]) + EKH55_1367 [nupC] group (EKH55_1367 [nupC], EKH55_3351 [nupC], EKH55_4678 [nupC], EKH55_4683 [nupC]) + EKH55_1365 [nupA] group (EKH55_1365 [nupA], EKH55_3349 [nupA], EKH55_4680 [nupA], EKH55_4685 [nupA]) + EKH55_1366 [nupB] group (EKH55_1366 [nupB], EKH55_3350 [nupB], EKH55_4679 [nupB], EKH55_4684 [nupB]) (relation type not given)
* Zinc cation is linked to the complex of EKH55_1800 [znuC] + EKH55_1799 [znuB] + EKH55_1801 [znuA] (relation type not given)
* Fe2+/Manganese is linked to the complex of EKH55_2983 [sitB] + EKH55_2985 [sitD] + EKH55_2984 [sitC] + EKH55_2982 [sitA] (relation type not given)
* D-Xylose is linked to the complex of EKH55_1386 [xylG]/EKH55_2455 [xylG] + EKH55_1385 [xylH]/EKH55_2453 [xylH] + EKH55_1387 [xylF]/EKH55_2452 [xylF] (relation type not given)
* AI-2/D-Ribose/D-Xylose is linked to the complex of EKH55_1895 [rbsA] group (EKH55_1895 [rbsA], EKH55_1934 [rbsA], EKH55_2947 [rbsA], EKH55_3289 [rbsA], EKH55_3699 [rbsA], EKH55_3782 [rbsA], EKH55_3863 [rbsA], EKH55_3883 [rbsA], EKH55_3896 [rbsA], EKH55_3948 [rbsA], EKH55_3986 [rbsA], EKH55_5044 [rbsA], EKH55_5196 [rbsA]) + EKH55_1894 [rbsC] group (EKH55_1894 [rbsC], EKH55_1931 [rbsC], EKH55_2948 [rbsC], EKH55_3290 [rbsC], EKH55_3700 [rbsC], EKH55_3780 [rbsC], EKH55_3781 [rbsC], EKH55_3862 [rbsC], EKH55_3864 [rbsC], EKH55_3881 [rbsC], EKH55_3882 [rbsC], EKH55_3897 [rbsC], EKH55_3903 [rbsC], EKH55_3949 [rbsC], EKH55_3950 [rbsC], EKH55_3987 [rbsC], EKH55_3988 [rbsC], EKH55_4950 [rbsC], EKH55_5043 [rbsC], EKH55_5197 [rbsC]) + EKH55_1893 [rbsB] group (EKH55_1893 [rbsB], EKH55_1930 [rbsB], EKH55_2949 [rbsB], EKH55_3288 [rbsB], EKH55_3783 [rbsB], EKH55_3861 [rbsB], EKH55_3884 [rbsB], EKH55_3904 [rbsB], EKH55_3905 [rbsB], EKH55_3947 [rbsB], EKH55_3985 [rbsB], EKH55_4947 [rbsB], EKH55_5042 [rbsB], EKH55_5195 [rbsB]) (relation type not given)
* D-Galactofuranose is linked to the complex of EKH55_5162 [ytfQ] + EKH55_5161 [ytfR] + EKH55_5159 [ytfT]/EKH55_5160 [ytfT] (relation type not given)
* Biotin is linked to the complex of EKH55_0503 [bioN] + EKH55_0504 [bioM] + EKH55_0502 [bioY] (relation type not given)
* D-Fructose is linked to the complex of EKH55_0100 [frcA] + EKH55_0099 [frcC] + EKH55_0098 [frcB] (relation type not given)
* D-Rhamnose is linked to the complex of EKH55_0214 [rhaT] + EKH55_0216 [rhaQ] + EKH55_0215 [rhaP] + EKH55_0213 [rhaS] (relation type not given)
* Biotin is linked to EKH55_0502 [bioY] (relation type not given)
* sn-Glycerol 3-phosphate is linked to the complex of EKH55_3549 [ugpC]/EKH55_4408 [ugpC] + EKH55_3550 [ugpE]/EKH55_4409 [ugpE] + EKH55_3551 [ugpA]/EKH55_4410 [ugpA] + EKH55_3552 [ugpB]/EKH55_4411 [ugpB] (relation type not given)
* myo-Inositol is linked to the complex of EKH55_3683 [inositol transport system ATP-binding protein] + EKH55_3684 [inositol transport system permease protein] + EKH55_3682 [inositol transport system substrate-binding protein] (relation type not given)
* Inositol 1-phosphate is linked to the complex of EKH55_4045 [inoK] + EKH55_4044 [inoG] + EKH55_4043 [inoF] + EKH55_4042 [inoE] (relation type not given)
* Glycerol is linked to the complex of EKH55_2975 [glpS] + EKH55_2978 [glpQ] + EKH55_2977 [glpP] + EKH55_2980 [glpV] + EKH55_2976 [glpT] (relation type not given)

Genes:
* EKH55_0015: Lipopolysaccharide ABC transporter, ATP-binding protein LptB [K06861; EC 7.5.2.5]
* EKH55_0098: Fructose ABC transporter, substrate-binding component FrcB [K10552]
* EKH55_0099: Fructose ABC transporter, permease component FrcC [K10553]
* EKH55_0100: Fructose ABC transporter, ATP-binding component FrcA [K10554]
* EKH55_0116: Phosphate ABC transporter, periplasmic phosphate-binding protein PstS [K02040]
* EKH55_0117: Phosphate transport system permease protein PstC [K02037]
* EKH55_0118: Phosphate transport system permease protein PstA [K02038]
* EKH55_0119: Phosphate transport ATP-binding protein PstB [K02036; EC 7.3.2.1]
* EKH55_0145: L-proline glycine betaine binding ABC transporter protein ProX [K02002]
* EKH55_0213: L-rhamnose ABC transporter, substrate-binding component [K10559]
* EKH55_0214: L-rhamnose ABC transporter, ATP-binding component [K10562; EC 7.5.2.-]
* EKH55_0215: L-rhamnose ABC transporter, transmembrane component 2 [K10560]
* EKH55_0216: L-rhamnose ABC transporter, transmembrane component 1 [K10561]
* EKH55_0280: Alpha-glucosides-binding periplasmic protein AglE precursor [K10232]
* EKH55_0281: ABC alpha-glucoside transporter, inner membrane subunit AglF [K10233]
* EKH55_0282: Alpha-glucoside transport system permease protein AglG [K10234]
* EKH55_0284: Alpha-glucoside transport ATP-binding protein AglK [K10235]
* EKH55_0303: Putrescine ABC transporter putrescine-binding protein PotF [K11073]
* EKH55_0304: Putrescine transport ATP-binding protein PotG [K11076; EC 7.6.2.16]
* EKH55_0305: Putrescine transport system permease protein PotH [K11075]
* EKH55_0306: Putrescine transport system permease protein PotI [K11074]
* EKH55_0309: Ferric iron ABC transporter, permease protein [K02011]
* EKH55_0319: Ferric iron ABC transporter, iron-binding protein [K02012]
* EKH55_0322: Dipeptide-binding ABC transporter, periplasmic substrate-binding component [K12368]
* EKH55_0323: Dipeptide transport system permease protein DppB [K12369]
* EKH55_0324: Dipeptide transport system permease protein DppC [K12370]
* EKH55_0325: Dipeptide transport ATP-binding protein DppD [K12371]
* EKH55_0326: Dipeptide transport ATP-binding protein DppF [K12372]
* EKH55_0470: polyamine sensor NspS, involved in biofilm formation [K11069]
* EKH55_0502: Substrate-specific component BioY of biotin ECF transporter [K03523]
* EKH55_0503: Transmembrane component BioN of energizing module of biotin ECF transporter [K16783]
* EKH55_0504: ATPase component BioM of energizing module of biotin ECF transporter [K16784; EC 7.6.2.-]
* EKH55_0541: Branched-chain amino acid ABC transporter, amino acid-binding protein [K01999]
* EKH55_0670: L-proline glycine betaine binding ABC transporter protein ProX [K02002]
* EKH55_0671: L-proline glycine betaine ABC transport system permease protein ProW [K02001]
* EKH55_0730: Maltose/maltodextrin transport ATP-binding protein MalK [K10112; EC 7.5.2.-]
* EKH55_0757: ABC transporter HlyB/MsbA family [K24821]
* EKH55_0787: Permease, YjgP/YjgQ family [K11720]
* EKH55_0788: permease [K07091]
* EKH55_0801: High-affinity branched-chain amino acid transport system permease protein LivH [K01997]
* EKH55_0830: Maltose/maltodextrin transport ATP-binding protein MalK [K10112; EC 7.5.2.-]
* EKH55_1044: Lipoprotein releasing system transmembrane protein LolC [K09808]
* EKH55_1045: Lipoprotein releasing system ATP-binding protein LolD [K09810; EC 7.6.2.-]
* EKH55_1188: Glycerol-3-phosphate ABC transporter, ATP-binding protein UgpC [K10112; EC 7.5.2.-]
* EKH55_1249: ABC-type polar amino acid transport system, ATPase component [K09972; EC 7.4.2.1]
* EKH55_1250: Glutamate Aspartate transport system permease protein GltK [K09971]
* EKH55_1251: Glutamate Aspartate transport system permease protein GltJ [K09970]
* EKH55_1252: Glutamate Aspartate periplasmic binding protein precursor GltI [K09969]
* EKH55_1306: Ferric iron ABC transporter, ATP-binding protein [K02010; EC 7.2.2.7]
* EKH55_1343: L-proline glycine betaine binding ABC transporter protein ProX [K02002]
* EKH55_1365: ABC transporter ATP-binding protein [K23537]
* EKH55_1366: Nucleoside ABC transporter, permease protein 1 [K23535]
* EKH55_1367: Putative deoxyribose-specific ABC transporter, permease protein [K23536]
* EKH55_1368: Nucleoside ABC transporter, periplasmic nucleoside-binding protein [K07335]
* EKH55_1385: putative ABC transporter permease protein [K10544]
* EKH55_1386: Various polyols ABC transporter, ATP-binding component [K10545; EC 7.5.2.10]
* EKH55_1387: L-arabinose-binding periplasmic protein precursor AraF [K10543]
* EKH55_1555: branched-chain amino acid ABC transporter, periplasmic amino acid-binding protein [K01999]
* EKH55_1637: L-proline glycine betaine ABC transport system permease protein ProV [K02000; EC 7.6.2.9]
* EKH55_1638: L-proline glycine betaine ABC transport system permease protein ProW [K02001]
* EKH55_1639: L-proline glycine betaine binding ABC transporter protein ProX [K02002]
* EKH55_1661: ATP-binding protein of ABC transporter [K18893]
* EKH55_1662: Lipid [K18893]
* EKH55_1671: ABC-type transport system involved in resistance to organic solvent, periplasmic component [K02067]
* EKH55_1672: Methionine ABC transporter ATP-binding protein [K02065]
* EKH55_1673: ABC-type transport system involved in resistance to organic solvent, permease component [K02066]
* EKH55_1799: Zinc ABC transporter, inner membrane permease protein ZnuB [K09816]
* EKH55_1800: Zinc ABC transporter, ATP-binding protein ZnuC [K09817; EC 7.2.2.20]
* EKH55_1801: Zinc ABC transporter, periplasmic-binding protein ZnuA [K09815]
* EKH55_1815: Nucleoside ABC transporter, permease protein 1 [K10112; EC 7.5.2.-]
* EKH55_1816: ABC-type sugar transport system, permease component [K17317]
* EKH55_1817: ABC transporter, permease protein [K17316]
* EKH55_1818: ABC-type sugar transport system, periplasmic component [K17315]
* EKH55_1835: Dipeptide transport ATP-binding protein DppD [K13892]
* EKH55_1836: Dipeptide-binding ABC transporter, periplasmic substrate-binding component [K13889]
* EKH55_1837: Dipeptide transport system permease protein DppB [K13890]
* EKH55_1838: Dipeptide transport system permease protein DppC [K13891]
* EKH55_1884: L-proline glycine betaine binding ABC transporter protein ProX [K02002]
* EKH55_1886: L-proline glycine betaine ABC transport system permease protein ProV [K02000; EC 7.6.2.9]
* EKH55_1893: putative fucose ABC transporter, substrate-binding component [K10439]
* EKH55_1894: Ribose ABC transport system, permease protein RbsC [K10440]
* EKH55_1895: Ribose ABC transport system, ATP-binding protein RbsA [K10441; EC 7.5.2.7]
* EKH55_1930: Ribose ABC transport system, periplasmic ribose-binding protein RbsB [K10439]
* EKH55_1931: permease protein of sugar ABC transporter [K10440]
* EKH55_1934: Ribose ABC transport system, ATP-binding protein RbsA [K10441; EC 7.5.2.7]
* EKH55_2021: ABC transporter ATP-binding protein [K02010; EC 7.2.2.7]
* EKH55_2022: Ferric iron ABC transporter, permease protein [K02011]
* EKH55_2023: Ferric iron ABC transporter, iron-binding protein [K02012]
* EKH55_2053: Macrolide export ATP-binding/permease protein MacB [K05685; EC 7.6.2.-]
* EKH55_2229: Putrescine transport ATP-binding protein PotA [K11072; EC 7.6.2.11]
* EKH55_2230: ABC transporter, periplasmic spermidine putrescine-binding protein PotD [K11069]
* EKH55_2231: Spermidine Putrescine ABC transporter permease component PotB [K11071]
* EKH55_2232: Spermidine Putrescine ABC transporter permease component potC [K11070]
* EKH55_2271: Branched-chain amino acid ABC transporter, amino acid-binding protein [K01999]
* EKH55_2395: L-proline glycine betaine binding ABC transporter protein ProX [K02002]
* EKH55_2396: L-proline glycine betaine ABC transport system permease protein ProW [K02001]
* EKH55_2397: L-proline glycine betaine ABC transport system permease protein ProV [K02000; EC 7.6.2.9]
* EKH55_2444: Sugar ABC transporter permease protein [K10547]
* EKH55_2445: ABC transporter ATP-binding protein [K10548; EC 7.5.2.-]
* EKH55_2446: L-arabinose-binding periplasmic protein precursor AraF [K10546]
* EKH55_2452: Xylose ABC transporter, periplasmic xylose-binding protein XylF [K10543]
* EKH55_2453: Xylose ABC transporter, permease protein XylH [K10544]
* EKH55_2455: D-xylose transport ATP-binding protein XylG [K10545; EC 7.5.2.10]
* EKH55_2493: Various polyols ABC transporter, ATP-binding component [K10111; EC 7.5.2.-]
* EKH55_2494: Various polyols ABC transporter, permease component 2 [K10229]
* EKH55_2495: Various polyols ABC transporter, permease component 1 [K10228]
* EKH55_2496: Various polyols ABC transporter, periplasmic substrate-binding protein [K10227]
* EKH55_2531: Branched-chain amino acid ABC transporter, amino acid-binding protein [K01999]
* EKH55_2534: Branched-chain amino acid transport ATP-binding protein LivF [K01996]
* EKH55_2535: Branched-chain amino acid transport ATP-binding protein LivG [K01995]
* EKH55_2536: Branched-chain amino acid transport system permease protein LivM [K01998]
* EKH55_2537: High-affinity branched-chain amino acid transport system permease protein LivH [K01997]
* EKH55_2560: Maltose/maltodextrin transport ATP-binding protein MalK [K10112; EC 7.5.2.-]
* EKH55_2612: Cell division transporter, ATP-binding protein FtsE [K09812]
* EKH55_2613: Cell division protein FtsX [K09811]
* EKH55_2652: Histidine ABC transporter, histidine-binding protein [K02002]
* EKH55_2653: L-proline glycine betaine ABC transport system permease protein ProW [K02001]
* EKH55_2654: L-proline glycine betaine ABC transport system permease protein ProV [K02000; EC 7.6.2.9]
* EKH55_2879: Molybdenum ABC transporter, periplasmic molybdenum-binding protein ModA [K02020]
* EKH55_2880: Molybdenum transport system permease protein ModB [K02018]
* EKH55_2881: Molybdenum transport ATP-binding protein ModC [K02017; EC 7.3.2.5]
* EKH55_2900: surface polysaccharide/antigen [K12536]
* EKH55_2926: alkaline protease secretion ATP-binding protein [K12536]
* EKH55_2936: Leucine-, isoleucine-, valine-, threonine-, and alanine-binding protein [K01999]
* EKH55_2937: Branched-chain amino acid transport ATP-binding protein LivG [K01995]
* EKH55_2938: Branched-chain amino acid transport ATP-binding protein LivF [K01996]
* EKH55_2939: High-affinity branched-chain amino acid transport system permease protein LivH [K01997]
* EKH55_2940: Branched-chain amino acid transport system permease protein LivM [K01998]
* EKH55_2947: D-xylose transport ATP-binding protein XylG [K10441; EC 7.5.2.7]
* EKH55_2948: Xylose ABC transporter, permease protein XylH [K10440]
* EKH55_2949: Ribose ABC transporter, periplasmic ribose-binding protein RbsB [K10439]
* EKH55_2975: Glycerol-3-phosphate ABC transporter, ATP-binding protein UgpC [K17324]
* EKH55_2976: Glycerol-3-phosphate ABC transporter, ATP-binding protein UgpC [K17325]
* EKH55_2977: Glycerol-3-phosphate ABC transporter, permease protein UgpA [K17322]
* EKH55_2978: Glycerol-3-phosphate ABC transporter, permease protein UgpE [K17323]
* EKH55_2980: Glycerol-3-phosphate ABC transporter, permease protein UgpA [K17321]
* EKH55_2982: Manganese ABC transporter, periplasmic-binding protein SitA [K11604]
* EKH55_2983: Manganese ABC transporter, ATP-binding protein SitB [K11607]
* EKH55_2984: Manganese ABC transporter, inner membrane permease protein SitC [K11605]
* EKH55_2985: Manganese ABC transporter, inner membrane permease protein SitD [K11606]
* EKH55_3144: thiamine ABC transporter, substrate-binding component [K02064]
* EKH55_3145: thiamine ABC transporter, transmembrane component [K02063]
* EKH55_3146: thiamine ABC transporter, ATPase component [K02062; EC 7.6.2.15]
* EKH55_3161: ABC transporter involved in cytochrome c biogenesis, ATPase component CcmA [K02193; EC 7.6.2.5]
* EKH55_3163: ABC transporter involved in cytochrome c biogenesis, CcmB subunit [K02194]
* EKH55_3164: Cytochrome c-type biogenesis protein CcmC heme lyase for CcmE [K02195]
* EKH55_3165: Cytochrome c-type biogenesis protein CcmD, interacts with CcmCE [K02196]
* EKH55_3205: L-Cystine ABC transporter, periplasmic cystine-binding protein [K02424]
* EKH55_3206: Cystine ABC transporter, permease protein [K10009]
* EKH55_3207: Cystine ABC transporter, ATP-binding protein [K10010; EC 7.4.2.1]
* EKH55_3228: Putrescine transport ATP-binding protein PotG [K10112; EC 7.5.2.-]
* EKH55_3229: ABC-type sugar transport system, permease component [K17317]
* EKH55_3230: sugar transport system permease protein [K17316]
* EKH55_3231: Glycerol-3-phosphate ABC transporter, periplasmic glycerol-3-phosphate-binding protein [K17315]
* EKH55_3288: periplasmic ribose-binding protein, sugar ABC transporter [K10439]
* EKH55_3289: Ribose transport ATP-binding protein rbsA [K10441; EC 7.5.2.7]
* EKH55_3290: Ribose transport system permease protein rbsC [K10440]
* EKH55_3349: nucleoside ABC transporter, ATP-binding component [K23537]
* EKH55_3350: nucleoside ABC transporter, permease 1 component [K23535]
* EKH55_3351: nucleoside ABC transporter, permease 2 component [K23536]
* EKH55_3386: N-Acetyl-D-glucosamine ABC transport system ATP-binding protein [K10111; EC 7.5.2.-]
* EKH55_3388: N-Acetyl-D-glucosamine ABC transport system, permease protein 2 [K10119]
* EKH55_3389: N-Acetyl-D-glucosamine ABC transport system, permease protein 1 [K10118]
* EKH55_3390: N-Acetyl-D-glucosamine ABC transport system, sugar-binding protein [K10117]
* EKH55_3402: nucleoside ABC transporter, substrate-binding component [K07335]
* EKH55_3433: Lipid [K11085; EC 7.5.2.6]
* EKH55_3437: ABC transporter, periplasmic substrate-binding protein [K13893]
* EKH55_3438: Oligopeptide transport system permease protein OppB [K13894]
* EKH55_3439: Oligopeptide transport system permease protein OppC [K13895]
* EKH55_3440: Oligopeptide transport system permease protein OppB [K13896]
* EKH55_3457: Lysine-arginine-ornithine-binding periplasmic protein precursor [K10018]
* EKH55_3460: octopine ABC transporter, permease protein [K10020]
* EKH55_3461: hypothetical protein [K10019]
* EKH55_3462: Histidine ABC transporter, ATP-binding protein HisP [K10021; EC 7.4.2.1]
* EKH55_3549: Glycerol-3-phosphate ABC transporter, ATP-binding protein UgpC [K05816; EC 7.6.2.10]
* EKH55_3550: Glycerol-3-phosphate ABC transporter, permease protein UgpE [K05815]
* EKH55_3551: Glycerol-3-phosphate ABC transporter, permease protein UgpA [K05814]
* EKH55_3552: Glycerol-3-phosphate ABC transporter, periplasmic glycerol-3-phosphate-binding protein [K05813]
* EKH55_3647: Maltose/maltodextrin transport ATP-binding protein MalK [K10112; EC 7.5.2.-]
* EKH55_3682: Inositol transport system sugar-binding protein [K17213]
* EKH55_3683: Inositol transport system ATP-binding protein [K17215]
* EKH55_3684: Inositol transport system permease protein [K17214]
* EKH55_3694: Glycerol-3-phosphate ABC transporter, ATP-binding protein UgpC [K10112; EC 7.5.2.-]
* EKH55_3699: ABC transporter related [K10441; EC 7.5.2.7]
* EKH55_3700: Ribose ABC transport system, permease protein RbsC [K10440]
* EKH55_3780: Ribose ABC transport system, permease protein RbsC [K10440]
* EKH55_3781: Ribose transport system permease protein rbsC [K10440]
* EKH55_3782: Ribose ABC transport system, ATP-binding protein RbsA [K10441; EC 7.5.2.7]
* EKH55_3783: binding protein component precursor of ABC ribose transporter [K10439]
* EKH55_3785: Urea ABC transporter, ATPase protein UrtE [K11963]
* EKH55_3786: Urea ABC transporter, ATPase protein UrtD [K11962]
* EKH55_3787: Urea ABC transporter, permease protein UrtC [K11961]
* EKH55_3788: Urea ABC transporter, permease protein UrtB [K11960]
* EKH55_3789: Urea ABC transporter, urea binding protein [K11959]
* EKH55_3861: Ribose ABC transporter, periplasmic ribose-binding protein RbsB [K10439]
* EKH55_3862: Ribose ABC transport system, permease protein RbsC [K10440]
* EKH55_3863: Putative ribose/galactose/methyl galactoside import ATP-binding protein 1 [K10441; EC 7.5.2.7]
* EKH55_3864: Ribose ABC transport system, permease protein RbsC [K10440]
* EKH55_3881: Ribose ABC transport system, permease protein RbsC [K10440]
* EKH55_3882: Ribose ABC transport system, permease protein RbsC [K10440]
* EKH55_3883: Ribose ABC transport system, ATP-binding protein RbsA [K10441; EC 7.5.2.7]
* EKH55_3884: Ribose ABC transport system, periplasmic ribose-binding protein RbsB [K10439]
* EKH55_3896: Ribose ABC transport system, ATP-binding protein RbsA [K10441; EC 7.5.2.7]
* EKH55_3897: Ribose ABC transport system, permease protein RbsC [K10440]
* EKH55_3903: Inositol transport system permease protein [K10440]
* EKH55_3904: Sugar binding protein of sugar ABC transporter [K10439]
* EKH55_3905: Sugar binding protein of sugar ABC transporter [K10439]
* EKH55_3944: ABC transporter permease protein [K01998]
* EKH55_3947: ABC transporter, substrate binding protein [K10439]
* EKH55_3948: Ribose ABC transport system, ATP-binding protein RbsA [K10441; EC 7.5.2.7]
* EKH55_3949: Ribose ABC transport system, permease protein RbsC [K10440]
* EKH55_3950: Ribose ABC transport system, permease protein RbsC [K10440]
* EKH55_3985: Ribose ABC transporter, periplasmic ribose-binding protein RbsB [K10439]
* EKH55_3986: Ribose ABC transport system, ATP-binding protein RbsA [K10441; EC 7.5.2.7]
* EKH55_3987: Ribose/xylose/arabinose/galactoside ABC-type transport system, permease component [K10440]
* EKH55_3988: Ribose/xylose/arabinose/galactoside ABC-type transport system, permease component [K10440]
* EKH55_4026: Maltose/maltodextrin transport ATP-binding protein MalK [K11072; EC 7.6.2.11]
* EKH55_4027: ABC transporter permease component [K11070]
* EKH55_4028: Putrescine transport system permease protein PotH [K11071]
* EKH55_4029: ABC transporter, periplasmic spermidine putrescine-binding protein PotD [K11069]
* EKH55_4042: Maltose/maltodextrin ABC transporter, substrate binding periplasmic protein MalE [K17237]
* EKH55_4043: ABC transporter, membrane spanning protein [sugar] [K17238]
* EKH55_4044: ABC transporter, membrane spanning protein [sugars] [K17239]
* EKH55_4045: Putrescine transport ATP-binding protein PotA [K17240]
* EKH55_4070: High-affinity branched-chain amino acid transport system permease protein LivH [K01997]
* EKH55_4071: Branched-chain amino acid transport ATP-binding protein LivF [K01996]
* EKH55_4072: Branched-chain amino acid ABC transporter, amino acid-binding protein [K01999]
* EKH55_4073: Branched-chain amino acid transport ATP-binding protein LivG [K01995, K01998]
* EKH55_4255: Inositol transport system permease protein [K17243]
* EKH55_4256: sugar ABC transport system, permease protein [K17242]
* EKH55_4257: Various polyols ABC transporter, ATP-binding component [K10111; EC 7.5.2.-]
* EKH55_4261: ABC transporter, substrate binding protein [K17241]
* EKH55_4266: ABC transporter sugar binding protein [K10188]
* EKH55_4267: Inositol transport system permease protein [K10189]
* EKH55_4268: Glycerol-3-phosphate ABC transporter, permease protein UgpE [K10190]
* EKH55_4270: Various polyols ABC transporter, ATP-binding component [K10191]
* EKH55_4275: putative solute-binding component of ABC transporter [K17241]
* EKH55_4276: putative transmembrane component of ABC transporter [K17242]
* EKH55_4277: Sugar permease [K17243]
* EKH55_4278: Glycerol-3-phosphate ABC transporter, ATP-binding protein UgpC [K10111; EC 7.5.2.-]
* EKH55_4286: ABC transporter, periplasmic protein [K01999]
* EKH55_4380: Maltose/maltodextrin ABC transporter, substrate binding periplasmic protein MalE [K10236]
* EKH55_4381: Maltose/maltodextrin ABC transporter, permease protein MalF [K10237]
* EKH55_4382: Maltose/maltodextrin ABC transporter, permease protein MalG [K10238]
* EKH55_4384: Maltose/maltodextrin transport ATP-binding protein MalK [K10111; EC 7.5.2.-]
* EKH55_4408: Glycerol-3-phosphate ABC transporter, ATP-binding protein UgpC [K05816; EC 7.6.2.10]
* EKH55_4409: Glycerol-3-phosphate ABC transporter, permease protein UgpE [K05815]
* EKH55_4410: Glycerol-3-phosphate ABC transporter, permease protein UgpA [K05814]
* EKH55_4411: Glycerol-3-phosphate ABC transporter, periplasmic glycerol-3-phosphate-binding protein [K05813]
* EKH55_4420: Maltose/maltodextrin transport ATP-binding protein MalK [K10112; EC 7.5.2.-]
* EKH55_4435: Periplasmic iron-binding protein [K02012]
* EKH55_4479: sugar-binding periplasmic protein precursor [K17315]
* EKH55_4576: Glycerol-3-phosphate ABC transporter, ATP-binding protein UgpC [K10111; EC 7.5.2.-]
* EKH55_4636: Dipeptide-binding ABC transporter, periplasmic substrate-binding component [K01999]
* EKH55_4637: putative ATP-binding ABC transporter component [K01995]
* EKH55_4638: Branched-chain amino acid transport ATP-binding protein LivF [K01996]
* EKH55_4639: High-affinity branched-chain amino acid transport system permease protein LivH [K01997]
* EKH55_4640: hypothetical protein [K01998]
* EKH55_4678: Nucleoside ABC transporter, permease protein 2 [K23536]
* EKH55_4679: Nucleoside ABC transporter, permease protein 1 [K23535]
* EKH55_4680: ABC transporter ATP-binding protein [K23537]
* EKH55_4682: Nucleoside ABC transporter, periplasmic nucleoside-binding protein [K07335]
* EKH55_4683: putative transport protein [K23536]
* EKH55_4684: monosaccharide ABC transport system, permease component Ia [K23535]
* EKH55_4685: ABC transporter ATP-binding protein [K23537]
* EKH55_4686: Nucleoside ABC transporter, periplasmic nucleoside-binding protein [K07335]
* EKH55_4708: Nucleoside ABC transporter, permease protein 1 [K11077]
* EKH55_4709: hypothetical protein [K11078]
* EKH55_4710: Spermidine Putrescine ABC transporter permease component PotB [K11079]
* EKH55_4711: Putrescine transport ATP-binding protein PotA [K11080]
* EKH55_4761: ABC-type polar amino acid transport system, ATPase component [K09972; EC 7.4.2.1]
* EKH55_4781: surface polysaccharide/antigen [K09688]
* EKH55_4792: Capsular polysaccharide export system inner membrane protein KpsE [K10107]
* EKH55_4793: Capsular polysaccharide ABC transporter, ATP-binding protein KpsT [K09689; EC 7.6.2.12]
* EKH55_4794: surface polysaccharide/antigen [K09688]
* EKH55_4856: Branched-chain amino acid ABC transporter, amino acid-binding protein [K01999]
* EKH55_4857: High-affinity branched-chain amino acid transport system permease protein LivH [K01997]
* EKH55_4858: putative ABC-transporter permease component [K01998]
* EKH55_4859: Branched-chain amino acid transport ATP-binding protein LivG [K01995]
* EKH55_4860: Branched-chain amino acid transport ATP-binding protein LivF [K01996]
* EKH55_4947: hypothetical protein [K10439]
* EKH55_4950: Ribose ABC transport system, permease protein RbsC [K10440]
* EKH55_4960: ABC transporter ATP-binding protein y4oS [K10112; EC 7.5.2.-]
* EKH55_4968: Type I secretion system ATPase, LssB family LapB [K12541]
* EKH55_4975: Hydroxymethylpyrimidine ABC transporter, transmembrane component [K15554]
* EKH55_4976: ABC-type nitrate/sulfonate/bicarbonate transport system, ATPase component [K15555; EC 7.6.2.14]
* EKH55_4977: Hydroxymethylpyrimidine ABC transporter, substrate-binding component [K15553]
* EKH55_5042: Ribose ABC transporter, periplasmic ribose-binding protein [K10439]
* EKH55_5043: Ribose ABC transport system, permease protein RbsC [K10440]
* EKH55_5044: Ribose ABC transport system, ATP-binding protein RbsA [K10441; EC 7.5.2.7]
* EKH55_5159: Putative sugar ABC transport system, permease protein YjfF [K23509]
* EKH55_5160: Putative sugar ABC transport system, permease protein YtfT [K23509]
* EKH55_5161: Putative sugar ABC transport system, ATP-binding protein YtfR [K10820; EC 7.5.2.9]
* EKH55_5162: Putative sugar ABC transport system, periplasmic binding protein YtfQ precursor [K23508]
* EKH55_5167: Dihydroxyacetone ABC transport system, ATP-binding protein [K10112; EC 7.5.2.-]
* EKH55_5168: Dihydroxyacetone ABC transport system, ATP-binding protein [K10112; EC 7.5.2.-]
* EKH55_5195: Ribose ABC transport system, periplasmic ribose-binding protein RbsB [K10439]
* EKH55_5196: Ribose ABC transport system, ATP-binding protein RbsA [K10441; EC 7.5.2.7]
* EKH55_5197: Ribose ABC transport system, permease protein RbsC [K10440]
* EKH55_5233: Oligopeptide transport system permease protein OppB [K10823, K15583]
* EKH55_5234: Oligopeptide transport system permease protein OppC [K15582]
* EKH55_5235: Oligopeptide transport system permease protein OppB [K15581]
* EKH55_5236: Oligopeptide ABC transporter, periplasmic oligopeptide-binding protein OppA [K15580]
* EKH55_5239: surface polysaccharide/antigen [K11085; EC 7.5.2.6]
* EKH55_5249: Phosphonate ABC transporter ATP-binding protein [K02041; EC 7.3.2.2]
* EKH55_5250: Phosphonate ABC transporter phosphate-binding periplasmic component [K02044]
* EKH55_5251: Phosphonate ABC transporter permease protein phnE2 [K02042]
* EKH55_5252: Phosphonate ABC transporter permease protein phnE1 [K02042]
* EKH55_5273: Maltose/maltodextrin transport ATP-binding protein MalK [K10111; EC 7.5.2.-]
* EKH55_5278: L-proline glycine betaine ABC transport system permease protein ProW [K05846]
* EKH55_5279: L-proline glycine betaine ABC transport system permease protein ProV [K05847; EC 7.6.2.9]
* EKH55_5280: L-proline glycine betaine ABC transport system permease protein ProW [K05846]
* EKH55_5298: Osmoprotectant ABC transporter binding protein YehZ [K05845]
* EKH55_5406: Sulfate and thiosulfate binding protein CysP [K23163]
* EKH55_5407: Sulfate transport system permease protein CysT [K02046]
* EKH55_5408: Sulfate transport system permease protein CysW [K02047]
* EKH55_5409: Sulfate and thiosulfate import ATP-binding protein CysA [K02045; EC 7.3.2.3]
* EKH55_5410: Sulfate and thiosulfate binding protein CysP [K23163]
* EKH55_5412: Sulfate and thiosulfate import ATP-binding protein CysA [K02045; EC 7.3.2.3]
* EKH55_5432: Nitrate ABC transporter, nitrate-binding protein [K15576]
* EKH55_5433: Nitrate ABC transporter, permease protein [K15577]
* EKH55_5434: Nitrate ABC transporter, ATP-binding protein [K15578; EC 7.3.2.4]
* EKH55_5454: Maltose/maltodextrin transport ATP-binding protein MalK [K10112; EC 7.5.2.-]
* EKH55_5480: hypothetical protein [K12536]
* EKH55_5574: ABC-type multidrug transport system, permease component [K09694]
* EKH55_5575: Nodulation ABC transporter, NodI [K09695]
* EKH55_5693: Extracellular ligand-binding receptor [K01999]
* EKH55_5694: Branched-chain amino acid transport system permease protein LivM [K01998]
* EKH55_5695: High-affinity branched-chain amino acid transport system permease protein LivH [K01997]
* EKH55_5696: Branched-chain amino acid transport ATP-binding protein LivF [K01996]
* EKH55_5697: Branched-chain amino acid transport ATP-binding protein LivG [K01995]
* EKH55_5779: Various polyols ABC transporter, ATP-binding component [K10111; EC 7.5.2.-]
* EKH55_5796: Glycerol-3-phosphate ABC transporter, ATP-binding protein UgpC [K10112; EC 7.5.2.-]
* EKH55_5806: Branched-chain amino acid ABC transporter, amino acid-binding protein [K01999]
* EKH55_5807: High-affinity branched-chain amino acid transport system permease protein LivH [K01997]
* EKH55_5808: Branched-chain amino acid transport system permease protein LivM [K01998]
* EKH55_5809: Branched-chain amino acid transport ATP-binding protein LivG [K01995]
* EKH55_5810: Branched-chain amino acid transport ATP-binding protein LivF [K01996]

Compounds on the reference map, across all species:
Orthophosphate; L-Glutamate; D-Glucose; Heme; Manganese; Glycine; Zinc cation; L-Alanine; L-Lysine; L-Aspartate; Glutathione; Sulfate; L-Arginine; L-Glutamine; L-Serine; Copper; L-Ornithine; L-Phenylalanine; Urea; Nitrite; Sucrose; sn-Glycerol 3-phosphate; D-Fructose; Oligopeptide; Dipeptide; Choline; Glycerol; Biotin; D-Ribose; L-Leucine; Putrescine; L-Histidine; myo-Inositol; N-Acetyl-D-glucosamine; L-Proline; L-Amino acid; D-Mannose; Cobalt ion; D-Xylose; L-Valine; Cellobiose; L-Threonine; Maltose; Adenosine; Lactose; Nitrate; Taurine; Riboflavin; L-Arabinose; HCO3-; Nickel; Inosine; Uridine; Spermidine; Thiosulfate; Deoxyguanosine; D-Galacturonate; Lipopolysaccharide; Thiamine; Xylitol; Guanosine; Mannitol; L-Isoleucine; 5-Aminolevulinate; Pectate; Cytidine; Carnitine; L-Cystine; Raffinose; Erythritol; Deoxyuridine; Deoxyadenosine; Betaine; D-Sorbitol; D-Methionine; Phospholipid; Deoxycytidine; Choline sulfate; Cyclomaltodextrin; alpha,alpha-Trehalose; Orthophosphoric monoester; Hydroxyproline; Inositol 1-phosphate; 4-Trimethylammoniobutanoate; 4-Amino-5-hydroxymethyl-2-methylpyrimidine; Sodium cation; Cyanate; D-Allose; Phthalate; Xylobiose; Bacitracin; Chitobiose; Nopaline; D-Rhamnose; Xanthosine; Lipoprotein; Maltotriose; Maltodextrin; Oleandomycin; Isomaltotriose; Digalacturonate; 2-Aminoethylphosphonate; Galactose oligosaccharide; Methyl beta-D-galactoside; (E)-4-(Trimethylammonio)but-2-enoate; Octopine; Ciprofloxacin; Melibiose; Deoxyinosine; Vitamin B12; Fe(III)hydroxamate; Fe(III)dicitrate; Fe-enterobactin; Molybdate; Norfloxacin; Capsular polysaccharide; Lipo-oligosaccharide; Teichoic acid; Hemine; Sparfloxacin; Moxifloxacin; Polymyxin B; Colistin sulfate; Fe2+; Fe3+; Alkanesulfonate; Coelichelin; AI-2; Mannopine; Nickel(2+); N-Formyl-4-amino-5-aminomethyl-2-methylpyrimidine; alpha-1,5-L-Arabinobiose; alpha-1,5-L-Arabinotriose; alpha-1,5-L-Arabinotetraose; Aldotetraouronic acid; Tungstate; D-Galactofuranose; S-Methyl-L-cysteine; Maltotetraose
